Ribosome 30S subunit in Phycisphaera mikurensis NBRC 102666

Genome GCF_000284115.1 (Planctomycetota); 21 of 21 orthologous groups present.

- RpsA, Ribosomal protein S1 (COG0539): PSMK_RS12800 (WP_014438038.1, 597 aa), PSMK_RS16680 (WP_014437297.1, 655 aa)
- RpsB, Ribosomal protein S2 (COG0052): PSMK_RS10245 (WP_014437511.1, 321 aa)
- RpsC, Ribosomal protein S3 (COG0092): PSMK_RS14025 (WP_014438279.1, 235 aa)
- RpsD, Ribosomal protein S4 or related protein (COG0522): PSMK_RS03460 (WP_014436112.1, 200 aa)
- RpsE, Ribosomal protein S5 (COG0098): PSMK_RS17610 (WP_014438268.1, 316 aa)
- RpsF, Ribosomal protein S6 (COG0360): PSMK_RS07695 (WP_014436995.1, 160 aa)
- RpsG, Ribosomal protein S7 (COG0049): PSMK_RS12765 (WP_014438029.1, 196 aa)
- RpsH, Ribosomal protein S8 (COG0096): PSMK_RS13985 (WP_014438271.1, 135 aa)
- RpsI, Ribosomal protein S9 (COG0103): PSMK_RS06685 (WP_083855083.1, 202 aa)
- RpsJ, Ribosomal protein S10 (COG0051): PSMK_RS14060 (WP_014438286.1, 102 aa)
- RpsK, Ribosomal protein S11 (COG0100): PSMK_RS11410 (WP_315849938.1, 138 aa)
- RpsL, Ribosomal protein S12 (COG0048): PSMK_RS12760 (WP_014438028.1, 124 aa)
- RpsM, Ribosomal protein S13 (COG0099): PSMK_RS11415 (WP_014437750.1, 126 aa)
- RpsN, Ribosomal protein S14 (COG0199): PSMK_RS13990 (WP_014438272.1, 88 aa)
- RpsO, Ribosomal protein S15P/S13E (COG0184): PSMK_RS02770 (WP_014435968.1, 89 aa)
- RpsP, Ribosomal protein S16 (COG0228): PSMK_RS03290 (WP_014436079.1, 91 aa)
- RpsQ, Ribosomal protein S17 (COG0186): PSMK_RS14010 (WP_014438276.1, 115 aa)
- RpsR, Ribosomal protein S18 (COG0238): PSMK_RS08790 (WP_014437217.1, 80 aa)
- RpsS, Ribosomal protein S19 (COG0185): PSMK_RS14035 (WP_014438281.1, 96 aa)
- RpsT, Ribosomal protein S20 (COG0268): PSMK_RS10730 (WP_014437616.1, 92 aa)
- RpsU, Ribosomal protein S21 (COG0828): PSMK_RS01000 (WP_014435590.1, 61 aa)
